Solute transport > carrier-mediated transport > APC superfamily > AAAP family > amino acid transporter (LHT)
Aquilegia oxysepala, MapMan bin assignment (PLAZA 5.0)

Identifier: 24.2.3.4.2
Parent bin: Solute transport > carrier-mediated transport > APC superfamily > AAAP family

Genes assigned to this bin (5):
Aqoxy3G00351, Aqoxy5G01416, Aqoxy5G03529, Aqoxy6G00917, Aqoxy6G01835
